Organism: Methyloversatilis universalis FAM5. Proteins placed by automatic annotation (unreviewed entries).

Sub-pathway: isocitrate from oxaloacetate
Step 1 of 2: citrate synthase (unknown stereospecificity) (EC 2.3.3.16); citrate (Si)-synthase (EC 2.3.3.1). Genes: METUNv1_01119 (F5RA40)
  oxaloacetate + acetyl-CoA + H2O = citrate + CoA + H(+) [RHEA:16845]
Step 2 of 2: aconitate hydratase (EC 4.2.1.3); 2-methylisocitrate dehydratase (EC 4.2.1.99). Genes: METUNv1_01827 (F5RBM7)
  citrate = D-threo-isocitrate [RHEA:10336]
  (2S,3R)-3-hydroxybutane-1,2,3-tricarboxylate = 2-methyl-cis-aconitate + H2O [RHEA:17941]

Sub-pathway: succinate from succinyl-CoA (ligase route)
Step 1 of 1: succinate--CoA ligase (ADP-forming) (EC 6.2.1.5); succinate--CoA ligase (GDP-forming) (EC 6.2.1.4). Genes: sucC (METUNv1_00583, F5R8M7), sucD (METUNv1_00584, F5R8M8), sucC (METUNv1_02447, F5RDT0), sucD (METUNv1_02448, F5RDT1)
  succinate + ATP + CoA = succinyl-CoA + ADP + phosphate [RHEA:17661]
  GTP + succinate + CoA = succinyl-CoA + GDP + phosphate [RHEA:22120]

Sub-pathway: fumarate from succinate (eukaryal route)
Step 1 of 1: succinate dehydrogenase (EC 1.3.5.1). Genes: METUNv1_01116 (F5RA37)
  a quinone + succinate = fumarate + a quinol [RHEA:40523]

Sub-pathway: (S)-malate from fumarate
Step 1 of 1: fumarate hydratase (EC 4.2.1.2). Genes: fumC (METUNv1_00431, F5R8F5)
  (S)-malate = fumarate + H2O [RHEA:12460]

Not placed at a step:
Other members. Genes: METUNv1_01115 (F5RA36)

Pathway: tricarboxylic acid cycle (carbohydrate metabolism) in Methyloversatilis universalis FAM5.
